Degradation of flavonoids - Stenotrophomonas lactitubi
KEGG pathway slab00946
Organism: Stenotrophomonas lactitubi (Prokaryotes > Bacteria > other Gammaproteobacteria > Stenotrophomonas)
Projected from a reference pathway through KEGG orthologs, so not all of it need apply to this organism.
Only part of this genome's gene assignments is listed here.
Class: Metabolism > Biosynthesis of other secondary metabolites

Flavonoids are polyphenolic compounds with the C6-C3-C6 skeleton structure. Natural flavonoids, including their O-glycoside and C-glycoside forms, are synthesized as plant secondary metabolites and thus ubiquitously found in foods of plant origin. Because of the potential health benefits of dietary flavonoids, there has been much interest in characterizing the involvement of gut microbiome and identifying key metabolites and their interactions. For example, equol metabolized from soy products is known to have estrogenic activity.

Reactions
  Daidzin => Daidzein. Daidzin + H2O <=> Daidzein + beta-D-Glucose (R13051, EC 3.2.1.21). Catalysed by beta-glucosidase: AB9L18_08370, AB9L18_10180, AB9L18_18525.
  Genistin => Genistein. Genistin + H2O <=> Genistein + beta-D-Glucose (R13052, EC 3.2.1.21). Catalysed by beta-glucosidase: AB9L18_08370, AB9L18_10180, AB9L18_18525.
  Isoquercitrin => Quercetin. Isoquercitrin + H2O <=> Quercetin + beta-D-Glucose (R13065, EC 3.2.1.21). Catalysed by beta-glucosidase: AB9L18_08370, AB9L18_10180, AB9L18_18525.
  Naringenin 7-O-beta-D-glucoside => Naringenin. Naringenin 7-O-beta-D-glucoside + H2O <=> Naringenin + beta-D-Glucose (R13081, EC 3.2.1.21). Catalysed by beta-glucosidase: AB9L18_08370, AB9L18_10180, AB9L18_18525.
